Organism: Mus musculus (translated from human by orthology)
Evidence: text mining, prediction, high-throughput screens or automatic expansion of pathway diagrams; not curated as such by hand

Text-mined or predicted regulation:
Transcription factors without a cited paper, each regulates transcription of [this gene product]: Bclaf1, Srf [ENCODE-proximal]; Ctcf [ENCODE-proximal, PAZAR, DoRothEA confidence D]; E2f4 [ARACNe-GTEx, PAZAR, DoRothEA confidence D]; Egr1, Fos, Foxp1, Mitf, Prdm14, Sox2, Tfap2c, Znf263 [PAZAR, DoRothEA confidence D]; Elf1, Esr2, Etv1, Gabpa, Klf5, Mxi1, Smad5, Zbtb11 [ReMap, DoRothEA confidence D]; Elk4 [ENCODE-proximal, ReMap, DoRothEA confidence D]; Ets1 [PAZAR, ReMap, DoRothEA confidence B]; Sp4 [JASPAR, ReMap, DoRothEA confidence C]

Target: Mus81
Identifier: Q91ZJ0
Protein name: Structure-specific endonuclease subunit MUS81